Organism: Calamus simplicifolius
Source: MapMan bin assignment (PLAZA 5.0)

Genes assigned to this bin (3):
- CALSI_Maker00013931
- CALSI_Maker00026724
- CALSI_Maker00031119

MapMan bin: Nucleotide metabolism > purines > phosphotransfers > guanylate kinase
Identifier: 6.1.4.2
Parent bin: Nucleotide metabolism > purines > phosphotransfers
